Organism: Aspergillus sclerotiicarbonarius CBS 121057. Proteins placed by automatic annotation (unreviewed entries).

Sub-pathway: malonyl-CoA from acetyl-CoA
Step 1 of 1: biotin carboxylase (EC 6.3.4.14); acetyl-CoA carboxylase (EC 6.4.1.2). Genes: BO78DRAFT_309685 (A0A319EF25)
  N(6)-biotinyl-L-lysyl-[protein] + hydrogencarbonate + ATP = N(6)-carboxybiotinyl-L-lysyl-[protein] + ADP + phosphate + H(+) [RHEA:13501]
  hydrogencarbonate + acetyl-CoA + ATP = malonyl-CoA + ADP + phosphate + H(+) [RHEA:11308]

Pathway: malonyl-CoA biosynthesis (lipid metabolism) in Aspergillus sclerotiicarbonarius CBS 121057.
